Organism: Neobacillus bataviensis. Proteins placed by automatic annotation (unreviewed entries).

Sub-pathway: (4-hydroxyphenyl)pyruvate from prephenate (NAD(+) route)
Step 1 of 1: prephenate dehydrogenase (EC 1.3.1.12). Genes: FB550_102205 (A0A561DS36)
  prephenate + NAD(+) = 3-(4-hydroxyphenyl)pyruvate + CO2 + NADH [RHEA:13869]

Pathway: L-tyrosine biosynthesis (amino-acid biosynthesis) in Neobacillus bataviensis.
